Organism: Ureibacillus endophyticus. Proteins placed by automatic annotation (unreviewed entries).

Member: phenylacetate--CoA ligase (EC 6.2.1.30). Genes: D8M03_08460 (A0A494Z3Z6)
  2-phenylacetate + ATP + CoA = phenylacetyl-CoA + AMP + diphosphate [RHEA:20956]

Pathway: phenylacetate degradation (aromatic compound metabolism) in Ureibacillus endophyticus.
